A KEGG organism pathway
Organism: Bacillus rossius redtenbacheri (Eukaryotes > Animals > Insects > other Insecta)
Genes are placed on KEGG's reference pathway by orthology. The organism may not use every step.

Reaction sequence 1:
(1) Uracil <=> 5,6-Dihydrouracil. 5,6-Dihydrouracil + NADP+ <=> Uracil + NADPH + H+ (R00978, EC 1.3.1.2). Catalysed by dihydropyrimidine dehydrogenase (NADP+): su(r) (134529065).
(2) 5,6-Dihydrouracil <=> 3-Ureidopropionate. 5,6-Dihydrouracil + H2O <=> 3-Ureidopropionate (R02269, EC 3.5.2.2). Catalysed by dihydropyrimidinase: CRMP (134529066).
(3) 3-Ureidopropionate => beta-Alanine. 3-Ureidopropionate + H2O <=> beta-Alanine + CO2 + Ammonia (R00905, EC 3.5.1.6). Catalysed by beta-ureidopropionase: 134532902.
(4) New starting compound: Thymine <=> (R)-5,6-Dihydrothymine. (R)-5,6-Dihydrothymine + NADP+ <=> Thymine + NADPH + H+ (R01415, EC 1.3.1.2). Catalysed by dihydropyrimidine dehydrogenase (NADP+): su(r).
(5) (R)-5,6-Dihydrothymine <=> (R)-3-Ureidoisobutyrate. (R)-5,6-Dihydrothymine + H2O <=> (R)-3-Ureidoisobutyrate (R03055, EC 3.5.2.2). Catalysed by dihydropyrimidinase: CRMP.
(6) (R)-3-Ureidoisobutyrate => (R)-3-Amino-2-methylpropanoate. (R)-3-Ureidoisobutyrate + H2O <=> (R)-3-Amino-2-methylpropanoate + CO2 + Ammonia (R04666, EC 3.5.1.6). Catalysed by beta-ureidopropionase: 134532902.

Reaction sequence 2:
(1) UDP => dUDP. dUDP + Thioredoxin disulfide + H2O <=> Thioredoxin + UDP (R02018, EC 1.17.4.1). Catalysed by ribonucleoside-diphosphate reductase subunit M1: RnrL (134541159); ribonucleoside-diphosphate reductase subunit M2: RnrS (134527211).
(2) dUDP <=> dUTP. ATP + dUDP <=> ADP + dUTP (R02331, EC 2.7.4.6). Catalysed by nucleoside-diphosphate kinase: nmdyn-D7 (134533216), awd (134534293), 134542812.
(3) dUTP => dUMP. dUTP + H2O <=> dUMP + Diphosphate (R02100, EC 3.6.1.23). Catalysed by dUTP diphosphatase: dUTPase (134534722).
(4) dUMP => dTMP. dUMP + 5,10-Methylenetetrahydrofolate <=> Dihydrofolate + dTMP (R02101, EC 2.1.1.45). Catalysed by thymidylate synthase: 134539217.
(5) dTMP => dTDP. ATP + dTMP <=> ADP + dTDP (R02094, EC 2.7.4.9). Catalysed by dTMP kinase: 134538319.
(6) dTDP <=> dTTP. ATP + dTDP <=> ADP + dTTP (R02093, EC 2.7.4.6). Catalysed by nucleoside-diphosphate kinase: nmdyn-D7, awd, 134542812.

Reaction sequence 3:
(1) UMP <=> UDP. ATP + UMP <=> ADP + UDP (R00158, EC 2.7.4.14). Catalysed by UMP-CMP kinase 2, mitochondrial: 134541956.
(2) UDP <=> UTP. ATP + UDP <=> ADP + UTP (R00156, EC 2.7.4.6). Catalysed by nucleoside-diphosphate kinase: nmdyn-D7, awd, 134542812.
(3) UTP => CTP. ATP + UTP + Ammonia <=> ADP + Orthophosphate + CTP (R00571, EC 6.3.4.2). Catalysed by CTP synthase: Ctps (134528444). Alternatively: ATP + UTP + L-Glutamine + H2O <=> ADP + Orthophosphate + CTP + L-Glutamate (R00573, EC 6.3.4.2). Catalysed by CTP synthase: Ctps.
(4) CTP <=> CDP. ATP + CDP <=> ADP + CTP (R00570, EC 2.7.4.6). Catalysed by nucleoside-diphosphate kinase: nmdyn-D7, awd, 134542812.

Reaction sequence 4:
(1) ADP => dADP. dADP + Thioredoxin disulfide + H2O <=> Thioredoxin + ADP (R02017, EC 1.17.4.1). Catalysed by ribonucleoside-diphosphate reductase subunit M1: RnrL; ribonucleoside-diphosphate reductase subunit M2: RnrS.
(2) dADP => dATP. ATP + dADP <=> ADP + dATP (R01137, EC 2.7.4.6). Catalysed by nucleoside-diphosphate kinase: nmdyn-D7, awd, 134542812.
(3) New starting compound: GDP => dGDP. dGDP + Thioredoxin disulfide + H2O <=> GDP + Thioredoxin (R02019, EC 1.17.4.1). Catalysed by ribonucleoside-diphosphate reductase subunit M1: RnrL; ribonucleoside-diphosphate reductase subunit M2: RnrS.
(4) dGDP => dGTP. ATP + dGDP <=> ADP + dGTP (R01857, EC 2.7.4.6). Catalysed by nucleoside-diphosphate kinase: nmdyn-D7, awd, 134542812.
(5) New starting compound: CDP => dCDP. dCDP + Thioredoxin disulfide + H2O <=> Thioredoxin + CDP (R02024, EC 1.17.4.1). Catalysed by ribonucleoside-diphosphate reductase subunit M1: RnrL; ribonucleoside-diphosphate reductase subunit M2: RnrS.
(6) dCDP <=> dCTP. ATP + dCDP <=> ADP + dCTP (R02326, EC 2.7.4.6). Catalysed by nucleoside-diphosphate kinase: nmdyn-D7, awd, 134542812.
(7) New starting compound: UDP => dUDP. Reaction R02018 (RnrL, RnrS), as in step 1 of reaction sequence 2.
(8) dUDP <=> dUTP. Reaction R02331 (nmdyn-D7, awd, 134542812), as in step 2 of reaction sequence 2.

Reaction sequence 5:
(1) L-Glutamine => Carbamoyl phosphate. 2 ATP + L-Glutamine + HCO3- + H2O <=> 2 ADP + Orthophosphate + L-Glutamate + Carbamoyl phosphate (R00575, EC 6.3.5.5). Catalysed by carbamoyl-phosphate synthase / aspartate carbamoyltransferase / dihydroorotase: rudimentary (134530556).
(2) Carbamoyl phosphate => N-Carbamoyl-L-aspartate. Carbamoyl phosphate + L-Aspartate <=> Orthophosphate + N-Carbamoyl-L-aspartate (R01397, EC 2.1.3.2). Catalysed by carbamoyl-phosphate synthase / aspartate carbamoyltransferase / dihydroorotase: rudimentary.
(3) N-Carbamoyl-L-aspartate <=> (S)-Dihydroorotate. (S)-Dihydroorotate + H2O <=> N-Carbamoyl-L-aspartate (R01993, EC 3.5.2.3). Catalysed by carbamoyl-phosphate synthase / aspartate carbamoyltransferase / dihydroorotase: rudimentary.
(4) (S)-Dihydroorotate <=> Orotate. (S)-Dihydroorotate + Quinone <=> Orotate + Hydroquinone (R01868, EC 1.3.5.2). Catalysed by dihydroorotate dehydrogenase: Dhod (134542452).
(5) Orotate + 5-Phospho-alpha-D-ribose 1-diphosphate <=> Orotidine 5'-phosphate. Orotidine 5'-phosphate + Diphosphate <=> Orotate + 5-Phospho-alpha-D-ribose 1-diphosphate (R01870, EC 2.4.2.10). Catalysed by uridine monophosphate synthetase: r-l (134535470).
(6) Orotidine 5'-phosphate => UMP. Orotidine 5'-phosphate <=> UMP + CO2 (R00965, EC 4.1.1.23). Catalysed by uridine monophosphate synthetase: r-l.

Further reactions:
- UMP => Uridine. UMP + H2O <=> Uridine + Orthophosphate (R00963, EC 3.1.3.5). Catalysed by 5'-nucleotidase: 134528397, Nt5b (134530580); 5'-nucleotidase: 134533718.
- Uridine => UMP. ATP + Uridine <=> ADP + UMP (R00964, EC 2.7.1.48). Catalysed by uridine kinase: Uck (134534983), l(2)k01209 (134539143).
- Uracil <=> Pseudouridine 5'-phosphate. Uracil + D-Ribose 5-phosphate <=> Pseudouridine 5'-phosphate + H2O (R01055, EC 4.2.1.70). Catalysed by pseudouridylate synthase: 134531833.
- Uridine => UMP. UTP + Uridine <=> UDP + UMP (R00967). Catalysed by uridine kinase: Uck, l(2)k01209.
- Uridine => UMP. GTP + Uridine <=> GDP + UMP (R00968, EC 2.7.1.48). Catalysed by uridine kinase: Uck, l(2)k01209.
- Uridine => UMP. ITP + Uridine <=> IDP + UMP (R00970). Catalysed by uridine kinase: Uck, l(2)k01209.
- Uridine <=> Uracil. Uridine + Orthophosphate <=> Uracil + alpha-D-Ribose 1-phosphate (R01876, EC 2.4.2.3). Catalysed by uridine phosphorylase: 134535172.
- Uridine => UMP. dGTP + Uridine <=> dGDP + UMP (R01880). Catalysed by uridine kinase: Uck, l(2)k01209.
- Uridine => UMP. dTTP + Uridine <=> dTDP + UMP (R02097). Catalysed by uridine kinase: Uck, l(2)k01209.
- Uridine => UMP. dCTP + Uridine <=> dCDP + UMP (R02327). Catalysed by uridine kinase: Uck, l(2)k01209.
- Uridine => UMP. dUTP + Uridine <=> dUDP + UMP (R02332). Catalysed by uridine kinase: Uck, l(2)k01209.
- UDP => UMP. UDP + H2O <=> UMP + Orthophosphate (R00155, EC 3.6.1.6). Catalysed by ectonucleoside triphosphate diphosphohydrolase 5/6: NTPase (134534754); soluble calcium-activated nucleotidase 1: 134531726.
- dUMP => dUDP. ATP + dUMP <=> ADP + dUDP (R02098, EC 2.7.4.9). Catalysed by dTMP kinase: 134538319.
- dUMP => Deoxyuridine. dUMP + H2O <=> Deoxyuridine + Orthophosphate (R02102, EC 3.1.3.5, 3.1.3.89). Catalysed by 5'-nucleotidase: 134528397, Nt5b; 5'-deoxynucleotidase: 134541074; 5'-nucleotidase: 134533718.
- Deoxyuridine => dUMP. ATP + Deoxyuridine <=> ADP + dUMP (R02099, EC 2.7.1.145, 2.7.1.21). Catalysed by thymidine kinase: 134540416; deoxynucleoside kinase: 134528510.
- Deoxyuridine <=> Uracil. Deoxyuridine + Orthophosphate <=> Uracil + 2-Deoxy-D-ribose 1-phosphate (R02484, EC 2.4.2.3, 2.4.2.4). Catalysed by uridine phosphorylase: 134535172; thymidine phosphorylase: 134532592.
- dTMP => Thymidine. dTMP + H2O <=> Thymidine + Orthophosphate (R01569, EC 3.1.3.5, 3.1.3.89). Catalysed by 5'-nucleotidase: 134528397, Nt5b; 5'-deoxynucleotidase: 134541074; 5'-nucleotidase: 134533718.
- Thymidine => dTMP. ATP + Thymidine <=> ADP + dTMP (R01567, EC 2.7.1.145, 2.7.1.21). Catalysed by thymidine kinase: 134540416; deoxynucleoside kinase: 134528510.
- Thymidine <=> Thymine + 2-Deoxy-D-ribose 1-phosphate. Thymidine + Orthophosphate <=> Thymine + 2-Deoxy-D-ribose 1-phosphate (R01570, EC 2.4.2.4). Catalysed by thymidine phosphorylase: 134532592.
- Cytidine => CMP. ATP + Cytidine <=> ADP + CMP (R00513, EC 2.7.1.48). Catalysed by uridine kinase: Uck, l(2)k01209.
- CMP => Cytidine. CMP + H2O <=> Cytidine + Orthophosphate (R00511, EC 3.1.3.5). Catalysed by 5'-nucleotidase: 134528397, Nt5b; 5'-nucleotidase: 134533718.
- Cytidine => CMP. UTP + Cytidine <=> UDP + CMP (R00516). Catalysed by uridine kinase: Uck, l(2)k01209.
- CMP <=> CDP. ATP + CMP <=> ADP + CDP (R00512, EC 2.7.4.14). Catalysed by UMP-CMP kinase 2, mitochondrial: 134541956.
- dCMP => dUMP. dCMP + H2O <=> dUMP + Ammonia (R01663, EC 3.5.4.12). Catalysed by dCMP deaminase: 134533976.
- dCMP => Deoxycytidine. dCMP + H2O <=> Deoxycytidine + Orthophosphate (R01664, EC 3.1.3.5, 3.1.3.89). Catalysed by 5'-nucleotidase: 134528397, Nt5b; 5'-deoxynucleotidase: 134541074; 5'-nucleotidase: 134533718.
- Deoxycytidine => dCMP. ATP + Deoxycytidine <=> ADP + dCMP (R01666, EC 2.7.1.145). Catalysed by deoxynucleoside kinase: 134528510.
- dCMP <=> dCDP. ATP + dCMP <=> ADP + dCDP (R01665, EC 2.7.4.14). Catalysed by UMP-CMP kinase 2, mitochondrial: 134541956.
- 2'-Deoxy-5-hydroxymethylcytidine-5'-diphosphate => 2'-Deoxy-5-hydroxymethylcytidine-5'-triphosphate. 2'-Deoxy-5-hydroxymethylcytidine-5'-diphosphate + ATP <=> 2'-Deoxy-5-hydroxymethylcytidine-5'-triphosphate + ADP (R00139, EC 2.7.4.6). Catalysed by nucleoside-diphosphate kinase: nmdyn-D7, awd, 134542812.
- Deoxycytidine => Deoxyuridine. Deoxycytidine + H2O <=> Deoxyuridine + Ammonia (R02485, EC 3.5.4.5). Catalysed by cytidine deaminase: 134542823.
- Cytidine => CMP. GTP + Cytidine <=> GDP + CMP (R00517, EC 2.7.1.48). Catalysed by uridine kinase: Uck, l(2)k01209.
- Cytidine => CMP. dATP + Cytidine <=> dADP + CMP (R01548). Catalysed by uridine kinase: Uck, l(2)k01209.
- Cytidine => Uridine. Cytidine + H2O <=> Uridine + Ammonia (R01878, EC 3.5.4.5). Catalysed by cytidine deaminase: 134542823.
- Cytidine => CMP. dGTP + Cytidine <=> dGDP + CMP (R02091). Catalysed by uridine kinase: Uck, l(2)k01209.
- Cytidine => CMP. dCTP + Cytidine <=> dCDP + CMP (R02371). Catalysed by uridine kinase: Uck, l(2)k01209.
- Cytidine => CMP. dUTP + Cytidine <=> dUDP + CMP (R02372). Catalysed by uridine kinase: Uck, l(2)k01209.
- P1,P4-Bis(5'-uridyl) tetraphosphate => UTP. P1,P4-Bis(5'-uridyl) tetraphosphate + H2O <=> UTP + UMP (R00969, EC 3.6.1.17). Catalysed by bis(5'-nucleosidyl)-tetraphosphatase: Apf (134540482).

This pathway is Pyrimidine metabolism - Bacillus rossius redtenbacheri.
KEGG pathway bror00240
Class: Metabolism > Nucleotide metabolism

Modules complete in this genome:
- Pyrimidine degradation, uracil => beta-alanine, thymine => 3-aminoisobutanoate (M00046)
- Pyrimidine ribonucleotide biosynthesis, UMP => UDP/UTP,CDP/CTP (M00052)
- Deoxyribonucleotide biosynthesis, ADP/GDP/CDP/UDP => dATP/dGTP/dCTP/dUTP (M00053)
- Pyrimidine deoxyribonucleotide biosynthesis, UDP => dTTP (M00938)
